Heme biosynthesis in Brevinematales bacterium NS

Genome GCA_025266855.1 (Spirochaetota); 3 of 14 orthologous groups present.

- GlnS, Glutamyl-tRNA synthetase (COG0008; EC 6.1.1.17): BREVNS_0038 (QJR20788.1, 487 aa), BREVNS_1256 (QJR22006.1, 462 aa)
  tRNA(Glu) + L-glutamate + ATP = L-glutamyl-tRNA(Glu) + AMP + diphosphate
- HemN, Coproporphyrinogen III oxidase, SAM-dependent (COG0635; EC 1.3.98.3): BREVNS_1131 (QJR21881.1, 381 aa)
  coproporphyrinogen III + 2 S-adenosyl-L-methionine = protoporphyrinogen IX + 2 5'-deoxyadenosine + 2 L-methionine + 2 CO2
- FldA, Protoporphyrinogen IX dehydrogenase (menaquionone) (COG0716; EC 1.3.5.3): BREVNS_0323 (QJR21073.1, 167 aa)
  protoporphyrinogen IX + 3 a quinone = protoporphyrin IX + 3 a quinol
Not found in this genome: HemA (COG0373), HemL (COG0001), HemB (COG0113), HemC (COG0181), HemD (COG1587), HemE (COG0407), HemF (COG0408), HemY (COG1232), HemJ (COG1981), HemH (COG0276), CysG2 (COG1648)
